Organism: Nocardioides panzhihuensis. Proteins placed by automatic annotation (unreviewed entries).

Other members. Genes: BJ988_001568 (A0A7Z0DK64)

Pathway: L-phenylalanine degradation (amino-acid degradation) in Nocardioides panzhihuensis.
